Tetrahydrofolate biosynthesis in Anaeromicrobium sediminis

Class: Cofactor biosynthesis. Proteins placed by automatic annotation (unreviewed entries).

Sub-pathway: 2-amino-4-hydroxy-6-hydroxymethyl-7,8-dihydropteridine diphosphate from 7,8-dihydroneopterin triphosphate
Step 3 of 4: dihydroneopterin aldolase (EC 4.1.2.25). Genes: folB (CCE28_17070, A0A267MF11)
  7,8-dihydroneopterin = 6-hydroxymethyl-7,8-dihydropterin + glycolaldehyde [RHEA:10540]
Step 4 of 4: 2-amino-4-hydroxy-6-hydroxymethyldihydropteridine diphosphokinase (EC 2.7.6.3). Genes: folK (CCE28_17075, A0A267MGL0)
  6-hydroxymethyl-7,8-dihydropterin + ATP = (7,8-dihydropterin-6-yl)methyl diphosphate + AMP + H(+) [RHEA:11412]

Sub-pathway: 7,8-dihydrofolate from 2-amino-4-hydroxy-6-hydroxymethyl-7,8-dihydropteridine diphosphate and 4-aminobenzoate
Step 1 of 2: dihydropteroate synthase (EC 2.5.1.15). Genes: folP (CCE28_17065, A0A267MES9)
  (7,8-dihydropterin-6-yl)methyl diphosphate + 4-aminobenzoate = 7,8-dihydropteroate + diphosphate [RHEA:19949]

Sub-pathway: 5,6,7,8-tetrahydrofolate from 7,8-dihydrofolate
Step 1 of 1: dihydrofolate reductase (EC 1.5.1.3). Genes: CCE28_21100 (A0A267M9H8)
  (6S)-5,6,7,8-tetrahydrofolate + NADP(+) = 7,8-dihydrofolate + NADPH + H(+) [RHEA:15009]
